# Ferroptosis - Rissa tridactyla (black-legged kittiwake)
KEGG pathway rtd04216
Organism: Rissa tridactyla (black-legged kittiwake) (Eukaryotes > Animals > Birds > other Neoaves)
Derived from the reference map by orthology, which does not show that the pathway is active here.
Class: Cellular Processes > Cell growth and death

Interactions and regulation (reference wiring, genes placed by orthology):
* RSL3 inhibits GPX4.
* Fe3+ binds 128911940 [TF].
* 128911940 [TF] binds TFRC.
* TFRC binds 128911940 [TF].
* VDAC2/VDAC3 indirectly activates Hydroxyl radical/Hydrogen peroxide.
* CYBB indirectly activates Hydroxyl radical/Hydrogen peroxide.
* Fe3+ binds FTH1.
* NCOA4 binds FTH1.

Genes:
* HMOX1 (128904117): heme oxygenase 1 [K00510; EC 1.14.14.18]
* FTH1 (128908398): ferritin heavy chain [K00522; EC 1.16.3.1]
* SAT1 (128904608): diamine acetyltransferase 1 isoform X1 [K00657; EC 2.3.1.57]
* ACSL1 (128909765): long-chain-fatty-acid--CoA ligase 1 [K01897; EC 6.2.1.3]
* ACSL5 (128910925): long-chain-fatty-acid--CoA ligase 5 [K01897; EC 6.2.1.3]
* ACSL3 (128911945): fatty acid CoA ligase Acsl3 [K01897; EC 6.2.1.3]
* ACSL4 (128914931): long-chain-fatty-acid--CoA ligase 4 isoform X1 [K01897; EC 6.2.1.3]
* ACSL6 (128916050): long-chain-fatty-acid--CoA ligase 6 isoform X1 [K01897; EC 6.2.1.3]
* GPX4 (128900479): phospholipid hydroperoxide glutathione peroxidase [K05361; EC 1.11.1.12]
* PRNP (128900126): major prion protein homolog [K05634]
* TFRC (128911000): transferrin receptor protein 1 [K06503]
* ATG7 (128915540): ubiquitin-like modifier-activating enzyme ATG7 isoform X1 [K08337]
* ATG5 (128906546): autophagy-related protein 5 [K08339]
* NCOA4 (128911065): nuclear receptor coactivator 4 [K09289]
* STEAP3 (128912472): metalloreductase STEAP3 [K10142; EC 1.16.1.-]
* MAP1LC3C (128907320): microtubule-associated protein 1 light chain [K10435]
* MAP1LC3B (128908178): microtubule-associated protein 1 light chain [K10435]
* MAP1LC3A (128916638): microtubule-associated protein 1 light chain [K10435]
* GCLC (128906625): glutamate--cysteine ligase catalytic subunit isoform X1 [K11204; EC 6.3.2.2]
* GCLM (128913853): glutamate--cysteine ligase regulatory subunit [K11205]
* LPCAT3 (128904226): lysophospholipid acyltransferase 5 [K13515; EC 2.3.1.23, 2.3.1.-]
* CP (128910968): ceruloplasmin [K13624; EC 1.16.3.1]
* SLC40A1 (128912576): solute carrier family 40 (iron-regulated transporter), member 1 [K14685]
* SLC39A8 (128910503): solute carrier family 39 (zinc transporter), member 8 [K14714]
* SLC39A14 (128900068): solute carrier family 39 (zinc transporter), member 14 [K14720]
* 128911940: ovotransferrin-like [K14736]
* VDAC2 (128911293): voltage-dependent anion-selective channel protein 2 [K15040]
* VDAC3 (128919573): voltage-dependent anion-selective channel protein 3 isoform X1 [K15041]
* SLC11A2 (128901298): natural resistance-associated macrophage protein 2 [K21398]
* CYBB (128904066): NADPH oxidase 2 [K21421; EC 1.-.-.-]
* GSS (128916481): LOW QUALITY PROTEIN: glutathione synthetase [K21456; EC 6.3.2.3]
